D-gluconate degradation in Capsicum annuum

Class: Carbohydrate acid metabolism. Proteins placed by automatic annotation (unreviewed entries).

Member: gluconokinase (EC 2.7.1.12). Genes: T459_33257 (A0A2G2XZF6)
  D-gluconate + ATP = 6-phospho-D-gluconate + ADP + H(+) [RHEA:19433]
